Organism: Burkholderia plantarii. Proteins placed by automatic annotation (unreviewed entries).

Sub-pathway: heme O from protoheme
Step 1 of 1: heme o synthase (EC 2.5.1.141). Genes: ctaB (BGL_1c33360, A0A0B6S3C7)
  heme b + (2E,6E)-farnesyl diphosphate + H2O = Fe(II)-heme o + diphosphate [RHEA:28070]

Pathway: heme O biosynthesis (porphyrin-containing compound metabolism) in Burkholderia plantarii.
